Organism: Streptomyces nodosus. Proteins placed by automatic annotation (unreviewed entries).

Sub-pathway: UDP from UMP (UMPK route)
Step 1 of 1: UMP kinase (EC 2.7.4.22). Genes: pyrH (SNOD_23905, A0A0B5DRP7)
  UMP + ATP = UDP + ADP [RHEA:24400]

Sub-pathway: CTP from UDP
Step 2 of 2: CTP synthase (glutamine hydrolyzing) (EC 6.3.4.2). Genes: pyrG (SNOD_08070, A0A0B5DFM2)
  UTP + L-glutamine + ATP + H2O = CTP + L-glutamate + ADP + phosphate + 2 H(+) [RHEA:26426]
  UTP + NH4(+) + ATP = CTP + ADP + phosphate + 2 H(+) [RHEA:16597]
  L-glutamine + H2O = L-glutamate + NH4(+) [RHEA:15889]

Pathway: CTP biosynthesis via de novo pathway (pyrimidine metabolism) in Streptomyces nodosus.
